Organism: Paenirhizobium daejeonense. Proteins placed by automatic annotation (unreviewed entries).

Member: carnitine 3-dehydrogenase (EC 1.1.1.108). Genes: G6N76_03585 (A0A6M1RV88)
  carnitine + NAD(+) = 3-dehydrocarnitine + NADH + H(+) [RHEA:19265]

Pathway: carnitine metabolism (amine and polyamine metabolism) in Paenirhizobium daejeonense.
